MapMan bin: Cell wall organisation > hemicellulose > arabinogalactan > modification > beta-1,3-galactosidase (GH43)
Species: Cenchrus purpureus
Database: MapMan bin assignment (PLAZA 5.0)
Identifier: 21.2.5.2.1
Parent bin: Cell wall organisation > hemicellulose > arabinogalactan > modification

Genes assigned to this bin (4):
GWHGAORA054957, GWHGAORA045649, GWHGAORA030718, GWHGAORA026630
